A KEGG organism pathway
Organism: Halalkalicoccus jeotgali (Prokaryotes > Archaea > Methanobacteriota > Halalkalicoccus)
The steps and any description are KEGG's general ones. This genome's genes are matched to them by orthology.

## Reaction sequence 1
Step 1: L-Serine + L-Homocysteine => L-Cystathionine. L-Serine + L-Homocysteine <=> L-Cystathionine + H2O (R01290, EC 4.2.1.22). Catalysed by cystathionine beta-synthase: HacjB3_02915.
Step 2: L-Cystathionine => L-Cysteine. L-Cystathionine + H2O <=> L-Cysteine + Ammonia + 2-Oxobutanoate (R01001, EC 4.4.1.1). Catalysed by cystathionine gamma-lyase: HacjB3_08600.

## Reaction sequence 2 (genes listed for only part of it)
Step 1: L-Methionine => S-Adenosyl-L-methionine. Orthophosphate + Diphosphate + S-Adenosyl-L-methionine <=> ATP + L-Methionine + H2O (R00177, EC 2.5.1.6). Catalysed by S-adenosylmethionine synthetase: HacjB3_07920.
Step 2: S-Adenosyl-L-methionine => S-Adenosyl-L-homocysteine. Reaction R04858. No gene is listed for this step.
Step 3: S-Adenosyl-L-homocysteine => L-Homocysteine. S-Adenosyl-L-homocysteine + H2O <=> Adenosine + L-Homocysteine (R00192, EC 3.13.2.1). Catalysed by adenosylhomocysteinase: HacjB3_02065.
Step 4: L-Serine + L-Homocysteine => L-Cystathionine. Reaction R01290 (HacjB3_02915), as in step 1 of reaction sequence 1.

## Reaction sequence 3 (genes listed for only part of it)
Step 1: Tetrahydrofolate <=> 5,10-Methylenetetrahydrofolate. 5,10-Methylenetetrahydrofolate + Glycine + H2O <=> Tetrahydrofolate + L-Serine (R00945, EC 2.1.2.1). Catalysed by glycine hydroxymethyltransferase: glyA (HacjB3_08980).
Step 2: 5,10-Methylenetetrahydrofolate <=> 5,10-Methenyltetrahydrofolate. 5,10-Methylenetetrahydrofolate + NADP+ <=> 5,10-Methenyltetrahydrofolate + NADPH (R01220, EC 1.5.1.5). Catalysed by methylenetetrahydrofolate dehydrogenase (NADP+) / methenyltetrahydrofolate cyclohydrolase: HacjB3_09010.
Step 3: 5,10-Methenyltetrahydrofolate <=> 10-Formyltetrahydrofolate. 5,10-Methenyltetrahydrofolate + H2O <=> 10-Formyltetrahydrofolate + H+ (R01655, EC 3.5.4.9). Catalysed by methylenetetrahydrofolate dehydrogenase (NADP+) / methenyltetrahydrofolate cyclohydrolase: HacjB3_09010.
Step 4: 10-Formyltetrahydrofolate <=> Tetrahydrofolate. Reaction R00943. No gene is listed for this step.

## Further reactions
- Tetrahydrofolate + N,N-Dimethylglycine => 5,10-Methylenetetrahydrofolate + Sarcosine. N,N-Dimethylglycine + Tetrahydrofolate + Oxygen <=> Sarcosine + 5,10-Methylenetetrahydrofolate + Hydrogen peroxide (R01564, EC 1.5.3.10). Catalysed by dimethylglycine oxidase: HacjB3_10225.
- Tetrahydrofolate <=> 5,10-Methylenetetrahydrofolate. [Protein]-S8-aminomethyldihydrolipoyllysine + Tetrahydrofolate <=> Dihydrolipoylprotein + 5,10-Methylenetetrahydrofolate + Ammonia (R04125, EC 2.1.2.10). Catalysed by glycine cleavage system T protein (aminomethyltransferase): gcvT (HacjB3_06765), HacjB3_13565.
- 5,10-Methylenetetrahydrofolate <=> Tetrahydrofolate. 5,10-Methylenetetrahydrofolate + dUMP + NADPH + H+ <=> Tetrahydrofolate + dTMP + NADP+ (R06613, EC 2.1.1.148). Catalysed by thymidylate synthase (FAD): HacjB3_07690.
- 5,10-Methenyltetrahydrofolate => Folinic acid. Folinic acid <=> 5,10-Methenyltetrahydrofolate + H2O (R02300, EC 2.1.2.10). Catalysed by glycine cleavage system T protein (aminomethyltransferase): gcvT, HacjB3_13565.
- Folinic acid => 5,10-Methenyltetrahydrofolate. ATP + Folinic acid + H+ <=> ADP + Orthophosphate + 5,10-Methenyltetrahydrofolate (R02301, EC 6.3.3.2). Catalysed by 5-formyltetrahydrofolate cyclo-ligase: HacjB3_14365.
- 5,10-Methenyltetrahydrofolate => Tetrahydrofolate. 5'-Phosphoribosylglycinamide + 5,10-Methenyltetrahydrofolate + H2O <=> 5'-Phosphoribosyl-N-formylglycinamide + Tetrahydrofolate (R04326, EC 2.1.2.2). Catalysed by phosphoribosylglycinamide/phosphoribosylaminoimidazolecarboxamide formyltransferase: HacjB3_13775.
- 10-Formyltetrahydrofolate => Tetrahydrofolate. 10-Formyltetrahydrofolate + H2O <=> Formate + Tetrahydrofolate (R00944, EC 3.5.1.10). Catalysed by formyltetrahydrofolate deformylase: HacjB3_04890.
- 10-Formyltetrahydrofolate <=> Tetrahydrofolate. 10-Formyltetrahydrofolate + 5'-Phosphoribosylglycinamide <=> Tetrahydrofolate + 5'-Phosphoribosyl-N-formylglycinamide (R04325, EC 2.1.2.2). Catalysed by phosphoribosylglycinamide/phosphoribosylaminoimidazolecarboxamide formyltransferase: HacjB3_13775.
- 10-Formyltetrahydrofolate <=> Tetrahydrofolate. 10-Formyltetrahydrofolate + 1-(5'-Phosphoribosyl)-5-amino-4-imidazolecarboxamide <=> Tetrahydrofolate + 1-(5'-Phosphoribosyl)-5-formamido-4-imidazolecarboxamide (R04560, EC 2.1.2.3). Catalysed by phosphoribosylglycinamide/phosphoribosylaminoimidazolecarboxamide formyltransferase: HacjB3_13775.

## Other genes on the map
- HacjB3_06775: glycine dehydrogenase subunit 1 [K00282; EC 1.4.4.2]
- HacjB3_06780: glycine dehydrogenase subunit 2 [K00283; EC 1.4.4.2]
- HacjB3_00135: dihydrolipoamide dehydrogenase [K00382; EC 1.8.1.4]
- HacjB3_06770: glycine cleavage system protein H [K02437]

Name of this pathway: One carbon pool by folate - Halalkalicoccus jeotgali
KEGG pathway hje00670
Class: Metabolism > Metabolism of cofactors and vitamins

## Modules complete in this genome
- Cysteine biosynthesis, homocysteine + serine => cysteine (M00338)
- Glycine cleavage system (M00621)
